acetyl-CoA biosynthesis III (from citrate)

Organism: Prunus avium
Source: SweetcherryCyc enzyme list, placed on PMN pathways by enzyme name (computationally predicted pathway/genome database)

Reaction steps:
1. citrate + coenzyme A + ATP => oxaloacetate + acetyl-CoA + phosphate + ADP (EC 2.3.3.8; ATP-CITRATE-PRO-S--LYASE-RXN)
   enzyme: ATP-citrate synthase, encoded by PAV_SC0000354.1_G800.1.MK, PAV_SC0002106.1_G500.1.MK, PAV_SC0000480.1_G1010.1.MK, PAV_SC0000028.1_G920.1.MK

Genes (4): PAV_SC0000354.1_G800.1.MK, ACLB-1, PAV_SC0000480.1_G1010.1.MK, PAV_SC0000028.1_G920.1.MK

Identifier: PWY-5172
Pathway class: Acetyl-CoA Biosynthesis
Part of: superpathway of acetyl-CoA biosynthesis
Evidence in the reference record: computational

Summary (from the reference record of this pathway):
Acetyl-CoA is a central metabolite that plays important roles in many aspects of metabolism. In plants, like in animals, mitochondrial acetyl-CoA feeds into the TCA cycle for the generation of energy and reducing power. In the plastid, acetyl-CoA serves as a substrate for de novo fatty acid biosynthesis. In the plant cell cytosol, acetyl-CoA, its derivative malonyl-CoA to be precise, is a precursor for the synthesis of very long chain fatty acids and many secondary metabolites including flavonoids and terpenoids. The distinct pools of acetyl-CoA are generated via different biosynthetic routes in plants. The mitochondrial and plastid acetyl-CoA pools are derived from pyruvate by pyruvate dehydrogenase complex (see pathway pyruvate decarboxylation to acetyl CoA), whereas, the cytosolic pool is derived from citrate and ATP, catalyzed by ATP-citrate lyase. Besides plants, the pathway for acetyl-CoA biosynthesis from cirate, illustrated here, also occurs in vertebrates. In vertebrates, de novo fatty acid biosynthesis and cholesterol genesis are cytosolic processes. The acetyl-CoA synthesized from citrate in the cytosol feeds into these processes.
